Organism: Equus caballus

Receptors in cell-cell communication lists:
- FZD1: listed by ConnectomeDB2025; inferred from the human pair; PMID 28733458
- FZD10: listed by ConnectomeDB2025; inferred from the human pair; PMID 29844390
- FZD5: listed by ConnectomeDB2025; inferred from the human pair; PMID 28733458
- FZD8: listed by ConnectomeDB2025; inferred from the human pair; PMID 28733458
- LRP6: listed by ConnectomeDB2025; inferred from the human pair; PMID 20713706

Ligand: WNT10A